2-deoxy-D-ribose 1-phosphate degradation in Clunio marinus

Class: Carbohydrate degradation. Proteins placed by automatic annotation (unreviewed entries).

Other members. Genes: putative Putative ATPase N2B (CLUMA_CG013201, A0A1J1IJF8)
